A KEGG organism pathway
Organism: Morganella morganii (Prokaryotes > Bacteria > Enterobacteria > Morganella)
Projected from a reference pathway through KEGG orthologs, so not all of it need apply to this organism.

Reaction sequence 1 (genes listed for only part of it):
1) Pyruvate => (R)-2-Methylmalate. Reaction R07399. No gene is listed for this step.
2) (R)-2-Methylmalate <=> 2-Methylmaleate. (R)-2-Methylmalate <=> 2-Methylmaleate + H2O (R03896, EC 4.2.1.35). Catalysed by 3-isopropylmalate/(R)-2-methylmalate dehydratase large subunit: MU9_3075; 3-isopropylmalate/(R)-2-methylmalate dehydratase small subunit: MU9_3076.
3) 2-Methylmaleate <=> D-erythro-3-Methylmalate. 2-Methylmaleate + H2O <=> D-erythro-3-Methylmalate (R03898, EC 4.2.1.35). Catalysed by 3-isopropylmalate/(R)-2-methylmalate dehydratase large subunit: MU9_3075; 3-isopropylmalate/(R)-2-methylmalate dehydratase small subunit: MU9_3076.
4) D-erythro-3-Methylmalate <=> 2-Oxobutanoate. 2-Oxobutanoate + CO2 + NADH + H+ <=> D-erythro-3-Methylmalate + NAD+ (R00994, EC 1.1.1.85). Catalysed by 3-isopropylmalate dehydrogenase: MU9_3074.

Further reactions:
  Pyruvate => (S)-2-Acetolactate. (S)-2-Acetolactate + CO2 <=> 2 Pyruvate (R00226, EC 2.2.1.6). Catalysed by acetolactate synthase I/II/III large subunit: MU9_744, MU9_267, MU9_3070; acetolactate synthase I/III small subunit: MU9_745, MU9_3069; acetolactate synthase II small subunit: MU9_266.
  L-threo-3-Methylaspartate <=> L-Glutamate (R00262, EC 5.4.99.1). Catalysed by methylaspartate mutase sigma subunit: MU9_1020; methylaspartate mutase epsilon subunit: MU9_1022.
  Itaconate <=> Itaconyl-CoA. ATP + Itaconate + CoA <=> ADP + Orthophosphate + Itaconyl-CoA (R02404, EC 6.2.1.5). Catalysed by succinyl-CoA synthetase alpha subunit: MU9_1389; succinyl-CoA synthetase beta subunit: MU9_1388.
  L-threo-3-Methylaspartate => Mesaconate. L-threo-3-Methylaspartate <=> Mesaconate + Ammonia (R03696, EC 4.3.1.2). Catalysed by methylaspartate ammonia-lyase: MU9_1023.

Name of this pathway: C5-Branched dibasic acid metabolism - Morganella morganii
KEGG pathway mmk00660
Class: Metabolism > Carbohydrate metabolism
